Cell Envelope Biosynthesis in Streptomyces phaeochromogenes NRRL B 1248
Subsystem of EMBL GEMs Streptomyces phaeochromogenes NRRL B 1248, a genome-scale metabolic model of Streptomyces phaeochromogenes NRRL B 1248. It holds 116 reactions and 58 genes.
The model file names no subsystems; reactions are grouped by the subsystem or pathway that their identifiers have in BiGG, VMH, KEGG or MetaCyc, so a group may be only a fragment of its pathway.

reaction | equation | compartment | EC | gene rule | PMID
3-oxoacyl-[acyl-carrier-protein] reductase (n-C4:0) | Acetoacetyl-ACP + H+ + Nicotinamide adenine dinucleotide phosphate - reduced <-> (3R)-3-Hydroxyacyl-[acyl-carrier protein] + Nicotinamide adenine dinucleotide phosphate | cytosol | 1.1.1.100 | WP_055612014.1 or fabG or WP_055618665.1 or WP_079053655.1 | -
3-hydroxyacyl-[acyl-carrier-protein] dehydratase (n-C4:0) | (3R)-3-Hydroxyacyl-[acyl-carrier protein] -> But-2-enoyl-[acyl-carrier protein] + H2O | cytosol | 4.2.1.58 | - | -
Enoyl-[acyl-carrier-protein] reductase (NADH) (n-C4:0) | But-2-enoyl-[acyl-carrier protein] + H+ + Nicotinamide adenine dinucleotide - reduced -> Butyryl-ACP (n-C4:0ACP) + Nicotinamide adenine dinucleotide | cytosol | 2.3.1.- | WP_055618186.1 | -
3-oxoacyl-[acyl-carrier-protein] synthase (n-C6:0) | Butyryl-ACP (n-C4:0ACP) + H+ + Malonyl-[acyl-carrier protein] -> 3-Oxohexanoyl-[acyl-carrier protein] + Acyl carrier protein + CO2 | cytosol | 2.3.1.86 | WP_055611751.1 or WP_055612408.1 | -
3-oxoacyl-[acyl-carrier-protein] reductase (n-C6:0) | 3-Oxohexanoyl-[acyl-carrier protein] + H+ + Nicotinamide adenine dinucleotide phosphate - reduced <-> (R)-3-Hydroxyhexanoyl-[acyl-carrier protein] + Nicotinamide adenine dinucleotide phosphate | cytosol | 2.3.1.86 | WP_055612014.1 or fabG or WP_055618665.1 or WP_079053655.1 | -
3-hydroxyacyl-[acyl-carrier-protein] dehydratase (n-C6:0) | (R)-3-Hydroxyhexanoyl-[acyl-carrier protein] -> H2O + Trans-Hex-2-enoyl-[acyl-carrier protein] | cytosol | 4.2.1.59 | - | -
Enoyl-[acyl-carrier-protein] reductase (NADH) (n-C6:0) | H+ + Nicotinamide adenine dinucleotide - reduced + Trans-Hex-2-enoyl-[acyl-carrier protein] -> Hexanoyl-ACP (n-C6:0ACP) + Nicotinamide adenine dinucleotide | cytosol | 2.3.1.- | WP_055618186.1 | -
3-oxoacyl-[acyl-carrier-protein] synthase (n-C8:0) | H+ + Hexanoyl-ACP (n-C6:0ACP) + Malonyl-[acyl-carrier protein] -> 3-Oxooctanoyl-[acyl-carrier protein] + Acyl carrier protein + CO2 | cytosol | 2.3.1.86 | WP_055611751.1 or WP_055612408.1 | -
3-oxoacyl-[acyl-carrier-protein] reductase (n-C8:0) | 3-Oxooctanoyl-[acyl-carrier protein] + H+ + Nicotinamide adenine dinucleotide phosphate - reduced <-> (R)-3-Hydroxyoctanoyl-[acyl-carrier protein] + Nicotinamide adenine dinucleotide phosphate | cytosol | 2.3.1.86 | WP_055612014.1 or fabG or WP_055618665.1 or WP_079053655.1 | -
Acyl-[acyl-carrier-protein] synthetase (n-C14:0) | Acyl carrier protein + ATP + Tetradecanoate (n-C14:0) -> AMP + Myristoyl-ACP (n-C14:0ACP) + Diphosphate | cytosol | 6.2.1.20 | OG437_RS39880 | -
3-oxoacyl-[acyl-carrier-protein] synthase (n-C16:0) | H+ + Malonyl-[acyl-carrier protein] + Myristoyl-ACP (n-C14:0ACP) -> 3-Oxohexadecanoyl-[acyl-carrier protein] + Acyl carrier protein + CO2 | cytosol | 2.3.1.86 | WP_055611751.1 or WP_055612408.1 | -
3-oxoacyl-[acyl-carrier-protein] reductase (n-C16:0) | 3-Oxohexadecanoyl-[acyl-carrier protein] + H+ + Nicotinamide adenine dinucleotide phosphate - reduced <-> R-3-hydroxypalmitoyl-[acyl-carrier protein] + Nicotinamide adenine dinucleotide phosphate | cytosol | 2.3.1.86 | WP_055612014.1 or fabG or WP_055618665.1 or WP_079053655.1 | -
3-hydroxyacyl-[acyl-carrier-protein] dehydratase (n-C16:0) | R-3-hydroxypalmitoyl-[acyl-carrier protein] -> H2O + Trans-Hexadec-2-enoyl-[acyl-carrier protein] | cytosol | 4.2.1.59 | - | -
Enoyl-[acyl-carrier-protein] reductase (NADH) (n-C16:0) | H+ + Nicotinamide adenine dinucleotide - reduced + Trans-Hexadec-2-enoyl-[acyl-carrier protein] -> Nicotinamide adenine dinucleotide + Palmitoyl-ACP (n-C16:0ACP) | cytosol | 1.3.1.9 | WP_055618186.1 | -
3-oxoacyl-[acyl-carrier-protein] synthase (n-C18:0) | H+ + Malonyl-[acyl-carrier protein] + Palmitoyl-ACP (n-C16:0ACP) -> 3-Oxooctadecanoyl-[acyl-carrier protein] + Acyl carrier protein + CO2 | cytosol | 2.3.1.41 | WP_055611751.1 or WP_055612408.1 | -
3-oxoacyl-[acyl-carrier-protein] reductase (n-C18:0) | 3-Oxooctadecanoyl-[acyl-carrier protein] + H+ + Nicotinamide adenine dinucleotide phosphate - reduced <-> (R)-3-Hydroxyoctadecanoyl-[acyl-carrier protein] + Nicotinamide adenine dinucleotide phosphate | cytosol | 1.1.1.100 | WP_055612014.1 or fabG or WP_055618665.1 or WP_079053655.1 | -
3-hydroxyacyl-[acyl-carrier-protein] dehydratase (n-C18:0) | (R)-3-Hydroxyoctadecanoyl-[acyl-carrier protein] -> H2O + Trans-octadec-2-enoyl-[acyl-carrier protein] | cytosol | 4.2.1.61 | - | -
Enoyl-[acyl-carrier-protein] reductase (NADH) (n-C18:0) | H+ + Nicotinamide adenine dinucleotide - reduced + Trans-octadec-2-enoyl-[acyl-carrier protein] -> Nicotinamide adenine dinucleotide + Octadecanoyl-ACP (n-C18:0ACP) | cytosol | 1.3.1.9 | WP_055618186.1 | -
Acyl-[acyl-carrier-protein] synthetase  (n-C14:1) | Acyl carrier protein + ATP + Tetradecenoate (n-C14:1) -> AMP + Diphosphate + Cis-tetradec-7-enoyl-[acyl-carrier protein] (n-C14:1) | cytosol | 6.2.1.20 | OG437_RS39880 | -
3-oxoacyl-[acyl-carrier-protein] synthase (n-C16:1) | H+ + Malonyl-[acyl-carrier protein] + Cis-tetradec-7-enoyl-[acyl-carrier protein] (n-C14:1) -> 3-oxo-cis-palm-9-eoyl-[acyl-carrier protein] + Acyl carrier protein + CO2 | cytosol | 2.3.1.41 | WP_055611751.1 or WP_055612408.1 | -
3-oxoacyl-[acyl-carrier-protein] reductase (n-C16:1) | 3-oxo-cis-palm-9-eoyl-[acyl-carrier protein] + H+ + Nicotinamide adenine dinucleotide phosphate - reduced -> (R)-3-hydroxy-cis-palm-9-eoyl-[acyl-carrier protein] + Nicotinamide adenine dinucleotide phosphate | cytosol | 1.1.1.100 | WP_055612014.1 or fabG or WP_055618665.1 or WP_079053655.1 | -
3-hydroxyacyl-[acyl-carrier-protein] dehydratase (n-C16:1) | (R)-3-hydroxy-cis-palm-9-eoyl-[acyl-carrier protein] -> H2O + Trans-3-cis-9-palmitoleoyl-[acyl-carrier protein] | cytosol | 4.2.1.61 | - | -
Enoyl-[acyl-carrier-protein] reductase (NADH) (n-C16:1) | H+ + Nicotinamide adenine dinucleotide - reduced + Trans-3-cis-9-palmitoleoyl-[acyl-carrier protein] -> Cis-hexadec-9-enoyl-[acyl-carrier protein] (n-C16:1) + Nicotinamide adenine dinucleotide | cytosol | 1.3.1.9 | WP_055618186.1 | -
3-oxoacyl-[acyl-carrier-protein] synthase (n-C18:1) | H+ + Cis-hexadec-9-enoyl-[acyl-carrier protein] (n-C16:1) + Malonyl-[acyl-carrier protein] -> 3-oxo-cis-vacc-11-enoyl-[acyl-carrier protein] + Acyl carrier protein + CO2 | cytosol | 2.3.1.179 | WP_055611751.1 or WP_055612408.1 | -
3-oxoacyl-[acyl-carrier-protein] reductase (n-C18:1) | 3-oxo-cis-vacc-11-enoyl-[acyl-carrier protein] + H+ + Nicotinamide adenine dinucleotide phosphate - reduced -> (R)-3-hydroxy-cis-vacc-11-enoyl-[acyl-carrier protein] + Nicotinamide adenine dinucleotide phosphate | cytosol | 1.1.1.100 | WP_055612014.1 or fabG or WP_055618665.1 or WP_079053655.1 | -
3-hydroxyacyl-[acyl-carrier-protein] dehydratase (n-C18:1) | (R)-3-hydroxy-cis-vacc-11-enoyl-[acyl-carrier protein] -> H2O + Trans-3-cis-11-vacceoyl-[acyl-carrier protein] | cytosol | 4.2.1.61 | - | -
Enoyl-[acyl-carrier-protein] reductase (NADH) (n-C18:1) | H+ + Nicotinamide adenine dinucleotide - reduced + Trans-3-cis-11-vacceoyl-[acyl-carrier protein] -> Nicotinamide adenine dinucleotide + Cis-octadec-11-enoyl-[acyl-carrier protein] (n-C18:1) | cytosol | 1.3.1.9 | WP_055618186.1 | -
Acyl-[acyl-carrier-protein] synthetase  (n-C16:0) | Acyl carrier protein + ATP + Hexadecanoate (n-C16:0) -> AMP + Palmitoyl-ACP (n-C16:0ACP) + Diphosphate | cytosol | 6.2.1.20 | OG437_RS39880 | -
Acyl-[acyl-carrier-protein] synthetase  (n-C16:1) | Acyl carrier protein + ATP + Hexadecenoate (n-C16:1) -> AMP + Cis-hexadec-9-enoyl-[acyl-carrier protein] (n-C16:1) + Diphosphate | cytosol | - | OG437_RS39880 | -
Acyl-[acyl-carrier-protein] synthetase  (n-C18:1) | Acyl carrier protein + ATP + Octadecenoate (n-C18:1) -> AMP + Cis-octadec-11-enoyl-[acyl-carrier protein] (n-C18:1) + Diphosphate | cytosol | - | OG437_RS39880 | -
Acyl-[acyl-carrier-protein] synthetase  (n-C18:0) | Acyl carrier protein + ATP + Octadecanoate (n-C18:0) -> AMP + Octadecanoyl-ACP (n-C18:0ACP) + Diphosphate | cytosol | 6.2.1.20 | OG437_RS39880 | -
Acyl-[acyl-carrier-protein] synthetase  (n-C12:0) | Acyl carrier protein + ATP + Dodecanoate (n-C12:0) -> AMP + Dodecanoyl-ACP (n-C12:0ACP) + Diphosphate | cytosol | 6.2.1. | OG437_RS39880 | -
3-oxoacyl-[acyl-carrier-protein] synthase (n-C14:0) | Dodecanoyl-ACP (n-C12:0ACP) + H+ + Malonyl-[acyl-carrier protein] -> 3-Oxotetradecanoyl-[acyl-carrier protein] + Acyl carrier protein + CO2 | cytosol | 2.3.1.86 | WP_055611751.1 or WP_055612408.1 | -
3-oxoacyl-[acyl-carrier-protein] reductase (n-C14:0) | 3-Oxotetradecanoyl-[acyl-carrier protein] + H+ + Nicotinamide adenine dinucleotide phosphate - reduced <-> (R)-3-Hydroxytetradecanoyl-[acyl-carrier protein] + Nicotinamide adenine dinucleotide phosphate | cytosol | 2.3.1.86 | WP_055612014.1 or fabG or WP_055618665.1 or WP_079053655.1 | -
Acyl-[acyl-carrier-protein] synthetase  (n-C10:0) | Acyl carrier protein + ATP + Decanoate (n-C10:0) -> AMP + Decanoyl-ACP (n-C10:0ACP) + Diphosphate | cytosol | 6.2.1.20 | OG437_RS39880 | -
3-oxoacyl-[acyl-carrier-protein] synthase (n-C12:0) | Decanoyl-ACP (n-C10:0ACP) + H+ + Malonyl-[acyl-carrier protein] -> 3-Oxododecanoyl-[acyl-carrier protein] + Acyl carrier protein + CO2 | cytosol | 2.3.1.86 | WP_055611751.1 or WP_055612408.1 | -
3-oxoacyl-[acyl-carrier-protein] reductase (n-C12:0) | 3-Oxododecanoyl-[acyl-carrier protein] + H+ + Nicotinamide adenine dinucleotide phosphate - reduced <-> (R)-3-Hydroxydodecanoyl-[acyl-carrier protein] + Nicotinamide adenine dinucleotide phosphate | cytosol | 2.3.1.86 | WP_055612014.1 or fabG or WP_055618665.1 or WP_079053655.1 | -
Acyl-[acyl-carrier-protein] synthetase  (n-C8:0) | Acyl carrier protein + ATP + Octanoate (n-C8:0) -> AMP + Octanoyl-ACP (n-C8:0ACP) + Diphosphate | cytosol | 6.2.1. | OG437_RS39880 | -
3-oxoacyl-[acyl-carrier-protein] synthase (n-C10:0) | H+ + Malonyl-[acyl-carrier protein] + Octanoyl-ACP (n-C8:0ACP) -> 3-Oxodecanoyl-[acyl-carrier protein] + Acyl carrier protein + CO2 | cytosol | 2.3.1.86 | WP_055611751.1 or WP_055612408.1 | -
3-oxoacyl-[acyl-carrier-protein] reductase (n-C10:0) | 3-Oxodecanoyl-[acyl-carrier protein] + H+ + Nicotinamide adenine dinucleotide phosphate - reduced <-> (R)-3-Hydroxydecanoyl-[acyl-carrier protein] + Nicotinamide adenine dinucleotide phosphate | cytosol | 2.3.1.86 | WP_055612014.1 or fabG or WP_055618665.1 or WP_079053655.1 | -
3-hydroxyacyl-[acyl-carrier-protein] dehydratase (n-C10:0) | (R)-3-Hydroxydecanoyl-[acyl-carrier protein] -> H2O + Trans-Dec-2-enoyl-[acyl-carrier protein] | cytosol | 4.2.1.59 | - | -
Enoyl-[acyl-carrier-protein] reductase (NADH) (n-C10:0) | H+ + Nicotinamide adenine dinucleotide - reduced + Trans-Dec-2-enoyl-[acyl-carrier protein] -> Decanoyl-ACP (n-C10:0ACP) + Nicotinamide adenine dinucleotide | cytosol | 2.3.1.- | WP_055618186.1 | -
Trans-2-decenoyl-ACP isomerase | Trans-Dec-2-enoyl-[acyl-carrier protein] <-> Cis-dec-3-enoyl-[acyl-carrier protein] (n-C10:1) | cytosol | - | - | -
3-oxoacyl-[acyl-carrier-protein] synthase (n-C12:1) | Cis-dec-3-enoyl-[acyl-carrier protein] (n-C10:1) + H+ + Malonyl-[acyl-carrier protein] -> 3-oxo-cis-dodec-5-enoyl-[acyl-carrier protein] + Acyl carrier protein + CO2 | cytosol | 2.3.1.41 | WP_055611751.1 or WP_055612408.1 | -
3-oxoacyl-[acyl-carrier-protein] reductase (n-C12:1) | 3-oxo-cis-dodec-5-enoyl-[acyl-carrier protein] + H+ + Nicotinamide adenine dinucleotide phosphate - reduced -> (R)-3-hydroxy-cis-dodec-5-enoyl-[acyl-carrier protein] + Nicotinamide adenine dinucleotide phosphate | cytosol | 1.1.1.100 | WP_055612014.1 or fabG or WP_055618665.1 or WP_079053655.1 | -
3-hydroxyacyl-[acyl-carrier-protein] dehydratase (n-C12:1) | (R)-3-hydroxy-cis-dodec-5-enoyl-[acyl-carrier protein] -> H2O + Trans-3-cis-5-dodecenoyl-[acyl-carrier protein] | cytosol | 4.2.1.61 | - | -
Enoyl-[acyl-carrier-protein] reductase (NADH) (n-C12:1) | H+ + Nicotinamide adenine dinucleotide - reduced + Trans-3-cis-5-dodecenoyl-[acyl-carrier protein] -> Cis-dodec-5-enoyl-[acyl-carrier protein] (n-C12:1) + Nicotinamide adenine dinucleotide | cytosol | 1.3.1.9 | WP_055618186.1 | -
3-oxoacyl-[acyl-carrier-protein] synthase (n-C14:1) | Cis-dodec-5-enoyl-[acyl-carrier protein] (n-C12:1) + H+ + Malonyl-[acyl-carrier protein] -> 3-oxo-cis-myristol-7-eoyl-[acyl-carrier protein] + Acyl carrier protein + CO2 | cytosol | 2.3.1.41 | WP_055611751.1 or WP_055612408.1 | -
3-oxoacyl-[acyl-carrier-protein] reductase (n-C14:1) | 3-oxo-cis-myristol-7-eoyl-[acyl-carrier protein] + H+ + Nicotinamide adenine dinucleotide phosphate - reduced -> (R)-3-hydroxy-cis-myristol-7-eoyl-[acyl-carrier protein] + Nicotinamide adenine dinucleotide phosphate | cytosol | 1.1.1.100 | WP_055612014.1 or fabG or WP_055618665.1 or WP_079053655.1 | -
3-hydroxyacyl-[acyl-carrier-protein] dehydratase (n-C14:1) | (R)-3-hydroxy-cis-myristol-7-eoyl-[acyl-carrier protein] -> H2O + Trans-3-cis-7-myristoleoyl-[acyl-carrier protein] | cytosol | 4.2.1.61 | - | -
Enoyl-[acyl-carrier-protein] reductase (NADH) (n-C14:1) | H+ + Nicotinamide adenine dinucleotide - reduced + Trans-3-cis-7-myristoleoyl-[acyl-carrier protein] -> Nicotinamide adenine dinucleotide + Cis-tetradec-7-enoyl-[acyl-carrier protein] (n-C14:1) | cytosol | 1.3.1.9 | WP_055618186.1 | -
D-alanine-D-alanine ligase (reversible) | 2 D-Alanine + ATP <-> ADP + D-Alanyl-D-alanine + H+ + Phosphate | cytosol | 6.3.2.4 | WP_055612098.1 or OG437_RS33985 | -
UDP-N-acetylmuramoyl-L-alanyl-D-glutamyl-meso-2,6-diaminopimeloyl-D-alanyl-D-alanine synthetase | D-Alanyl-D-alanine + ATP + UDP-N-acetylmuramoyl-L-alanyl-D-gamma-glutamyl-meso-2,6-diaminopimelate -> ADP + H+ + Phosphate + UDP-N-acetylmuramoyl-L-alanyl-D-glutamyl-meso-2,6-diaminopimeloyl-D-alanyl-D-alanine | cytosol | 6.3.2.10 | WP_055612093.1 | -
Phospho-N-acetylmuramoyl-pentapeptide-transferase (meso-2,6-diaminopimelate) | Undecaprenyl phosphate + UDP-N-acetylmuramoyl-L-alanyl-D-glutamyl-meso-2,6-diaminopimeloyl-D-alanyl-D-alanine -> Undecaprenyl-diphospho-N-acetylmuramoyl-L-alanyl-D-glutamyl-meso-2,6-diaminopimeloyl-D-alanyl-D-alanine + UMP | cytosol | 2.7.8.13 | mraY | -
UDP-N-acetylglucosamine-N-acetylmuramyl-(pentapeptide)pyrophosphoryl-undecaprenol N-acetylglucosamine transferase | UDP-N-acetyl-D-glucosamine + Undecaprenyl-diphospho-N-acetylmuramoyl-L-alanyl-D-glutamyl-meso-2,6-diaminopimeloyl-D-alanyl-D-alanine -> H+ + Undecaprenyl-diphospho-N-acetylmuramoyl-(N-acetylglucosamine)-L-ala-D-glu-meso-2,6-diaminopimeloyl-D-ala-D-ala + UDP | cytosol | 2.4.1.227 | WP_055612097.1 | -
PBP substrate translocator | Undecaprenyl-diphospho-N-acetylmuramoyl-(N-acetylglucosamine)-L-ala-D-glu-meso-2,6-diaminopimeloyl-D-ala-D-ala [cytosol] <-> Undecaprenyl-diphospho-N-acetylmuramoyl-(N-acetylglucosamine)-L-ala-D-glu-meso-2,6-diaminopimeloyl-D-ala-D-ala [extracellular space] | several | - | WP_055614785.1 | -
Murein polymerizing transglycosylase 2 (three linked units) | Two linked disacharide pentapeptide murein units (uncrosslinked, middle of chain) + Undecaprenyl-diphospho-N-acetylmuramoyl-(N-acetylglucosamine)-L-ala-D-glu-meso-2,6-diaminopimeloyl-D-ala-D-ala -> H+ + Three linked disacharide pentapeptide murein units (uncrosslinked, middle of chain) + Undecaprenyl diphosphate | extracellular space | - | WP_055614399.1 | -
Murein crosslinking transpeptidase 1A:(A2pm->D-ala) (periplasm) | Three linked disacharide pentapeptide murein units (uncrosslinked, middle of chain) -> 2 D-Alanine + Three disacharide linked murein units (pentapeptide crosslinked tetrapeptide (A2pm->D-ala) tetrapeptide corsslinked tetrapeptide (A2pm->D-ala)) (middle of chain) | extracellular space | - | WP_055614399.1 | -
Murein D,D-carboxypeptidase (murein5px4px4p) (periplasm) | H2O + Three disacharide linked murein units (pentapeptide crosslinked tetrapeptide (A2pm->D-ala) tetrapeptide corsslinked tetrapeptide (A2pm->D-ala)) (middle of chain) -> D-Alanine + Three disacharide linked murein units (tetrapeptide crosslinked tetrapeptide (A2pm->D-ala) & tetrapeptide corsslinked tetrapeptide (A2pm->D-ala)) (middle of chain) | extracellular space | 3.4.16.4 | OG437_RS24870 | -
Murein polymerizing transglycosylase | 2 Undecaprenyl-diphospho-N-acetylmuramoyl-(N-acetylglucosamine)-L-ala-D-glu-meso-2,6-diaminopimeloyl-D-ala-D-ala -> 2 H+ + Two linked disacharide pentapeptide murein units (uncrosslinked, middle of chain) + 2 Undecaprenyl diphosphate | extracellular space | - | WP_055614399.1 | -
Murein crosslinking transpeptidase 1A:(A2pm->D-ala) (periplasm) | Two linked disacharide pentapeptide murein units (uncrosslinked, middle of chain) -> D-Alanine + Two disacharide linked murein units, pentapeptide crosslinked tetrapeptide (A2pm->D-ala) (middle of chain) | extracellular space | - | WP_055614399.1 | -
Murein D,D-carboxypeptidase (murein5px4p) (periplasm) | H2O + Two disacharide linked murein units, pentapeptide crosslinked tetrapeptide (A2pm->D-ala) (middle of chain) -> D-Alanine + Two disacharide linked murein units, tetrapeptide corsslinked tetrapeptide (A2pm->D-ala) (middle of chain) | extracellular space | 3.4.16.4 | OG437_RS24870 | -
Murein crosslinking transpeptidase 1B:(A2pm->A2pm) (periplasm) | Two linked disacharide pentapeptide murein units (uncrosslinked, middle of chain) -> D-Alanyl-D-alanine + Two disacharide linked murein units, pentapeptide corsslinked tripeptide (A2pm->A2pm) (middle of chain) | extracellular space | - | WP_055614399.1 | -
Murein D,D-carboxypeptidase (murein5p5p) (periplasm) | H2O + Two linked disacharide pentapeptide murein units (uncrosslinked, middle of chain) -> D-Alanine + Two linked disacharide pentapeptide and tetrapeptide murein units (uncrosslinked, middle of chain) | extracellular space | 3.4.16.4 | OG437_RS24870 | -
Murein D,D-carboxypeptidase (murein5p4p) (periplasm) | H2O + Two linked disacharide pentapeptide and tetrapeptide murein units (uncrosslinked, middle of chain) -> D-Alanine + Two linked disacharide tetrapeptide murein units (uncrosslinked, middle of chain) | extracellular space | 3.4.16.4 | OG437_RS24870 | -
Ethanolamine ammonia-lyase | Ethanolamine -> Acetaldehyde + Ammonium | cytosol | 4.3.1.7 | WP_055613636.1 and WP_055613638.1 | -
Fatty-acid-CoA ligase (decanoate transport via vectoral Co-A coupling) | ATP [cytosol] + Coenzyme A [cytosol] + Decanoate (n-C10:0) [periplasm] + H+ [periplasm] -> AMP [cytosol] + Decanoyl-CoA (n-C10:0CoA) [cytosol] + H+ [cytosol] + Diphosphate [cytosol] | several | - | WP_055612240.1 or WP_055612405.1 or OG437_RS39880 or WP_055616926.1 or WP_055617044.1 or WP_055618153.1 or WP_079053604.1 or WP_079053666.1 | -
Fatty-acid-CoA thioesterase (decanoate) | Decanoyl-CoA (n-C10:0CoA) + H2O -> Coenzyme A + Decanoate (n-C10:0) + H+ | cytosol | 3.1.2.2 | tesB | -
Fatty-acid-CoA ligase (dodecanoate transport via vectoral Co-A coupling) | ATP [cytosol] + Coenzyme A [cytosol] + Dodecanoate (n-C12:0) [periplasm] + H+ [periplasm] -> AMP [cytosol] + Dodecanoyl-CoA (n-C12:0CoA) [cytosol] + H+ [cytosol] + Diphosphate [cytosol] | several | - | WP_055612240.1 or WP_055612405.1 or OG437_RS39880 or WP_055616926.1 or WP_055617044.1 or WP_055618153.1 or WP_079053604.1 or WP_079053666.1 | -
Fatty-acid-CoA thioesterase (dodecanoate) | Dodecanoyl-CoA (n-C12:0CoA) + H2O -> Coenzyme A + Dodecanoate (n-C12:0) + H+ | cytosol | 3.1.2.2 | tesB | -
Fatty-acid-CoA ligase (tetradecanoate transport via vectoral Co-A coupling) | ATP [cytosol] + Coenzyme A [cytosol] + H+ [periplasm] + Tetradecanoate (n-C14:0) [periplasm] -> AMP [cytosol] + H+ [cytosol] + Diphosphate [cytosol] + Tetradecanoyl-CoA (n-C14:0CoA) [cytosol] | several | - | WP_055612240.1 or WP_055612405.1 or OG437_RS39880 or WP_055616926.1 or WP_055617044.1 or WP_055618153.1 or WP_079053604.1 or WP_079053666.1 | -
Fatty-acid-CoA thioesterase (tetradecanoate) | H2O + Tetradecanoyl-CoA (n-C14:0CoA) -> Coenzyme A + H+ + Tetradecanoate (n-C14:0) | cytosol | 3.1.2.2 | tesB or WP_055616228.1 | -
Fatty-acid-CoA ligase (tetradecenoate transport via vectoral Co-A coupling) | ATP [cytosol] + Coenzyme A [cytosol] + H+ [periplasm] + Tetradecenoate (n-C14:1) [periplasm] -> AMP [cytosol] + H+ [cytosol] + Diphosphate [cytosol] + Tetradecenoyl-CoA (n-C14:1CoA) [cytosol] | several | - | WP_055612240.1 or OG437_RS39880 or WP_055616926.1 or WP_055617044.1 or WP_055618153.1 or WP_079053666.1 | -
Fatty-acid-CoA thioesterase (tetradecenoate) | H2O + Tetradecenoyl-CoA (n-C14:1CoA) -> Coenzyme A + H+ + Tetradecenoate (n-C14:1) | cytosol | - | tesB | -
Fatty-acid-CoA ligase (hexadecanoate transport via vectoral Co-A coupling) | ATP [cytosol] + Coenzyme A [cytosol] + H+ [periplasm] + Hexadecanoate (n-C16:0) [periplasm] -> AMP [cytosol] + H+ [cytosol] + Palmitoyl-CoA (n-C16:0CoA) [cytosol] + Diphosphate [cytosol] | several | - | WP_055612240.1 or WP_055612405.1 or OG437_RS39880 or WP_055616926.1 or WP_055617044.1 or WP_055618153.1 or WP_079053604.1 or WP_079053666.1 | -
Fatty-acid-CoA thioesterase (hexadecanoate) | H2O + Palmitoyl-CoA (n-C16:0CoA) -> Coenzyme A + H+ + Hexadecanoate (n-C16:0) | cytosol | 3.1.2.22 | tesB or WP_055616228.1 | -
Fatty-acid-CoA ligase (hexadecenoate transport via vectoral Co-A coupling) | ATP [cytosol] + Coenzyme A [cytosol] + H+ [periplasm] + Hexadecenoate (n-C16:1) [periplasm] -> AMP [cytosol] + H+ [cytosol] + Hexadecenoyl-CoA (n-C16:1CoA) [cytosol] + Diphosphate [cytosol] | several | - | WP_055612240.1 or OG437_RS39880 or WP_055616926.1 or WP_055617044.1 or WP_055618153.1 or WP_079053666.1 | -
Fatty-acid-CoA thioesterase (hexadecenoate) | H2O + Hexadecenoyl-CoA (n-C16:1CoA) -> Coenzyme A + H+ + Hexadecenoate (n-C16:1) | cytosol | - | tesB or WP_055616228.1 | -
Fatty-acid-CoA ligase (octadecanoate transport via vectoral Co-A coupling) | ATP [cytosol] + Coenzyme A [cytosol] + H+ [periplasm] + Octadecanoate (n-C18:0) [periplasm] -> AMP [cytosol] + H+ [cytosol] + Diphosphate [cytosol] + Stearoyl-CoA (n-C18:0CoA) [cytosol] | several | - | WP_055612240.1 or OG437_RS39880 or WP_055616926.1 or WP_055617044.1 or WP_055618153.1 or WP_079053666.1 | -
Fatty-acid-CoA thioesterase (octadecanoate) | H2O + Stearoyl-CoA (n-C18:0CoA) -> Coenzyme A + H+ + Octadecanoate (n-C18:0) | cytosol | 3.1.2.2 | tesB | -
Fatty-acid-CoA ligase (octadecenoate transport via vectoral Co-A coupling) | ATP [cytosol] + Coenzyme A [cytosol] + H+ [periplasm] + Octadecenoate (n-C18:1) [periplasm] -> AMP [cytosol] + H+ [cytosol] + Octadecenoyl-CoA (n-C18:1CoA) [cytosol] + Diphosphate [cytosol] | several | - | WP_055612240.1 or OG437_RS39880 or WP_055616926.1 or WP_055617044.1 or WP_055618153.1 or WP_079053666.1 | -
Fatty-acid-CoA thioesterase (octadecenoate) | H2O + Octadecenoyl-CoA (n-C18:1CoA) -> Coenzyme A + H+ + Octadecenoate (n-C18:1) | cytosol | - | tesB | -
Fatty-acid-CoA ligase (hexanoate transport via vectoral Co-A coupling) | ATP [cytosol] + Coenzyme A [cytosol] + H+ [periplasm] + Hexanoate (n-C6:0) [periplasm] -> AMP [cytosol] + H+ [cytosol] + Hexanoyl-CoA (n-C6:0CoA) [cytosol] + Diphosphate [cytosol] | several | - | WP_055612240.1 or WP_055612405.1 or OG437_RS39880 or WP_055616926.1 or WP_055617044.1 or WP_055618153.1 or WP_079053604.1 or WP_079053666.1 | -
Fatty-acid-CoA thioesterase (hexanoate) | H2O + Hexanoyl-CoA (n-C6:0CoA) -> Coenzyme A + H+ + Hexanoate (n-C6:0) | cytosol | - | tesB | -
Fatty-acid-CoA ligase (octanoate transport via vectoral Co-A coupling) | ATP [cytosol] + Coenzyme A [cytosol] + H+ [periplasm] + Octanoate (n-C8:0) [periplasm] -> AMP [cytosol] + H+ [cytosol] + Octanoyl-CoA (n-C8:0CoA) [cytosol] + Diphosphate [cytosol] | several | - | WP_055612240.1 or WP_055612405.1 or OG437_RS39880 or WP_055616926.1 or WP_055617044.1 or WP_055618153.1 or WP_079053604.1 or WP_079053666.1 | -
Fatty-acid-CoA thioesterase (octanoate) | H2O + Octanoyl-CoA (n-C8:0CoA) -> Coenzyme A + H+ + Octanoate (n-C8:0) | cytosol | - | tesB | -
Glucosamine-1-phosphate N-acetyltransferase | Acetyl-CoA + D-Glucosamine 1-phosphate -> N-Acetyl-D-glucosamine 1-phosphate + Coenzyme A + H+ | cytosol | 2.3.1.157 | WP_079053595.1 | -
UDP-N-acetylglucosamine diphosphorylase | N-Acetyl-D-glucosamine 1-phosphate + H+ + UTP -> Diphosphate + UDP-N-acetyl-D-glucosamine | cytosol | 2.7.7.23 | WP_079053595.1 | -
UDP-N-acetylglucosamine 1-carboxyvinyltransferase | Phosphoenolpyruvate + UDP-N-acetyl-D-glucosamine -> Phosphate + UDP-N-acetyl-3-O-(1-carboxyvinyl)-D-glucosamine | cytosol | 2.5.1.7 | WP_055614327.1 or murA | -
UDP-N-acetylenolpyruvoylglucosamine reductase | H+ + Nicotinamide adenine dinucleotide phosphate - reduced + UDP-N-acetyl-3-O-(1-carboxyvinyl)-D-glucosamine -> Nicotinamide adenine dinucleotide phosphate + UDP-N-acetylmuramate | cytosol | 1.3.1.98 | WP_055610496.1 | -
UDP-N-acetylmuramoyl-L-alanine synthetase | L-Alanine + ATP + UDP-N-acetylmuramate -> ADP + H+ + Phosphate + UDP-N-acetylmuramoyl-L-alanine | cytosol | 6.3.2.8 | WP_055617597.1 | -
UDP-N-acetylmuramoyl-L-alanyl-D-glutamate synthetase | ATP + D-Glutamate + UDP-N-acetylmuramoyl-L-alanine -> ADP + H+ + Phosphate + UDP-N-acetylmuramoyl-L-alanyl-D-glutamate | cytosol | 6.3.2.9 | WP_055612095.1 | -
UDP-N-acetylmuramoyl-L-alanyl-D-glutamyl-meso-2,6-diaminopimelate synthetase | Meso-2,6-Diaminoheptanedioate + ATP + UDP-N-acetylmuramoyl-L-alanyl-D-glutamate -> ADP + H+ + Phosphate + UDP-N-acetylmuramoyl-L-alanyl-D-gamma-glutamyl-meso-2,6-diaminopimelate | cytosol | 6.3.2.13 | WP_055612092.1 or OG437_RS08645 | -
Alpha-D-glucose cytidylyltransferase | CTP + D-Glucose 1-phosphate + H+ <-> Diphosphate + CDP-glucose | cytosol | 2.7.7.33 | WP_055615355.1 | -
CDP glucose 4 6 dehydratase | CDP-glucose -> H2O + CDP-4-dehydro-6-deoxy-D-glucose | cytosol | 4.2.1.45 | - | -
CDP 4 dehydro 6 deoxyglucose reductase | H+ + Nicotinamide adenine dinucleotide - reduced + CDP-4-dehydro-6-deoxy-D-glucose -> H2O + Nicotinamide adenine dinucleotide + CDP-4-dehydro-3-6-dideoxy-D-glucose | cytosol | - | - | -
CDP abequose synthase | H+ + Nicotinamide adenine dinucleotide - reduced + CDP-4-dehydro-3-6-dideoxy-D-glucose -> Nicotinamide adenine dinucleotide + CDP-abequose | cytosol | - | - | -
Abequosyl transferase | CDP-abequose + Undecaprenyl diphosphate galactose-rhamnose-mannose -> CDP + H+ + Undecaprenyl diphosphate galactose-rhamnose-mannose-abequose | cytosol | - | - | -
O-antigen Acetyl-Transferase | Acetyl-CoA + Undecaprenyl diphosphate galactose-rhamnose-mannose-abequose -> Coenzyme A + Undecaprenyl diphosphate galactose-rhamnose-mannose-abequose-acetyl | cytosol | - | - | -
Glucose-1-phosphate thymidylyltransferase | DTTP + D-Glucose 1-phosphate + H+ -> DTDPglucose + Diphosphate | cytosol | 2.7.7.24 | rfbA or rfbA or WP_055615355.1 | -
DTDPglucose 4,6-dehydratase | DTDPglucose -> DTDP-4-dehydro-6-deoxy-D-glucose + H2O | cytosol | 4.2.1.46 | WP_055613502.1 or WP_055616487.1 | -
DTDP-4-dehydrorhamnose 3,5-epimerase | DTDP-4-dehydro-6-deoxy-D-glucose -> DTDP-4-dehydro-6-deoxy-L-mannose | cytosol | 5.1.3.13 | WP_055613509.1 or WP_055615349.1 | -
DTDP-4-dehydrorhamnose reductase | DTDP-4-dehydro-6-deoxy-L-mannose + H+ + Nicotinamide adenine dinucleotide phosphate - reduced -> DTDP-L-rhamnose + Nicotinamide adenine dinucleotide phosphate | cytosol | 1.1.1.133 | WP_055612719.1 | -
Rhamnosyl transferase | DTDP-L-rhamnose + Undecaprenyl diphosphate galactose -> DTDP + H+ + Undecaprenyl diphosphate galactose-rhamnose | cytosol | - | - | -
Mannosyl transferase | GDP-D-mannose + Undecaprenyl diphosphate galactose-rhamnose -> GDP + H+ + Undecaprenyl diphosphate galactose-rhamnose-mannose | cytosol | - | - | -
UTP-glucose-1-phosphate uridylyltransferase (irreversible) | D-Glucose 1-phosphate + H+ + UTP -> Diphosphate + UDPglucose | cytosol | 2.7.7.9 | galU | -
UDPglucose 6-dehydrogenase | H2O + 2 Nicotinamide adenine dinucleotide + UDPglucose -> 3 H+ + 2 Nicotinamide adenine dinucleotide - reduced + UDP-D-glucuronate | cytosol | 1.1.1.22 | WP_055612677.1 or WP_055616231.1 or OG437_RS41970 | -
Glutamine-fructose-6-phosphate transaminase | D-Fructose 6-phosphate + L-Glutamine -> D-Glucosamine 6-phosphate + L-Glutamate | cytosol | 2.6.1.16 | WP_055613741.1 or WP_055614901.1 or WP_055616058.1 | -
Phosphoglucosamine mutase | D-Glucosamine 1-phosphate <-> D-Glucosamine 6-phosphate | cytosol | 5.4.2.10 | WP_055614991.1 | -
Glutamate racemase | D-Glutamate <-> L-Glutamate | cytosol | 5.1.1.3 | WP_079052731.1 | -
Murein D,D-carboxypeptidase (murein5p3p) (periplasm) | H2O + Two linked disacharide pentapeptide and tripeptide murein units (uncrosslinked, middle of chain) -> D-Alanine + Two linked disacharide tetrapeptide and tripeptide murein units (uncrosslinked, middle of chain) | extracellular space | 3.4.16.4 | OG437_RS24870 | -
Myo-inositol 1-phosphatase | H2O + 1D-myo-Inositol 1-phosphate -> Myo-Inositol + Phosphate | cytosol | 3.1.3.25 | WP_055614742.1 or WP_055615444.1 or hisN | -
Undecaprenyl-diphosphatase | H2O + Undecaprenyl diphosphate -> H+ + Phosphate + Undecaprenyl phosphate | cytosol | - | OG437_RS26615 or OG437_RS09325 | -
Undecaprenol-phosphate galactosephosphotransferase | 2 H+ + Undecaprenyl phosphate + UDPgalactose -> UMP + Undecaprenyl diphosphate galactose | cytosol | - | - | -
GDP-mannose phyrophosphatase | GDP-D-mannose + H2O -> GMP + 2 H+ + D-Mannose 1-phosphate | cytosol | 3.6.1.21 | WP_055617897.1 | -
Mannose-1-phosphate guanylyltransferase (GDP) | GDP + H+ + D-Mannose 1-phosphate -> GDP-D-mannose + Phosphate | cytosol | 2.7.7.22 | WP_055618483.1 | -

Genes: WP_055612014.1, fabG, WP_055618665.1, WP_079053655.1, WP_055611751.1, WP_055612408.1, OG437_RS39880, WP_055612098.1, OG437_RS33985, WP_055618186.1, WP_055613636.1, WP_055613638.1, tesB, WP_055616228.1, WP_055612240.1, WP_055612405.1, WP_055616926.1, WP_055617044.1, WP_055618153.1, WP_079053604.1, WP_079053666.1, WP_079053595.1, WP_055615355.1, rfbA, galU, WP_055617897.1, WP_055613741.1, WP_055614901.1, WP_055616058.1, WP_079052731.1, WP_055618483.1, WP_055614399.1, OG437_RS24870, WP_055614742.1, WP_055615444.1, hisN, mraY, WP_055614991.1, WP_055613509.1, WP_055615349.1, WP_055612719.1, WP_055613502.1, WP_055616487.1, WP_055612092.1, OG437_RS08645, WP_055614785.1, WP_055614327.1, murA, WP_055612097.1, WP_055612095.1, WP_055617597.1, WP_055610496.1, OG437_RS26615, OG437_RS09325, WP_055612677.1, WP_055616231.1, OG437_RS41970, WP_055612093.1